Organism: Ictidomys tridecemlineatus
Source: Rat Genome Database Pathway Ontology annotations
Evidence codes: ISO sequence orthology

Genes annotated directly (2):
- Akt2 (AKT serine/threonine kinase 2): ISO PMID:21979934
- Tbc1d4 (TBC1 domain family member 4): ISO PMID:19470471

Pathway: altered insulin responsive facilitative sugar transporter mediated glucose transport pathway
An insulin responsive facilitative sugar transporter mediated glucose transport pathway that deviates from what its normal course should be. Alterations in the pathway can manifest in insulin resistance, a hallmark of type 2 diabetes.
Identifier: PW:0000692
Parent terms: is a insulin responsive facilitative sugar transporter mediated glucose transport pathway; is a altered facilitative sugar transporter mediated glucose transport pathway
